A KEGG organism pathway
Organism: Pseudarthrobacter chlorophenolicus (Prokaryotes > Bacteria > Actinomycetota > Pseudarthrobacter)
Derived from the reference map by orthology, which does not show that the pathway is active here.

## Reactions
L-Methionine => S-Adenosyl-L-methionine. Orthophosphate + Diphosphate + S-Adenosyl-L-methionine <=> ATP + L-Methionine + H2O (R00177, EC 2.5.1.6). Catalysed by S-adenosylmethionine synthetase: Achl_1993.
cis-beta-D-Glucosyl-2-hydroxycinnamate => cis-2-Hydroxycinnamate. cis-beta-D-Glucosyl-2-hydroxycinnamate + H2O <=> cis-2-Hydroxycinnamate + D-Glucose (R04998, EC 3.2.1.21). Catalysed by beta-glucosidase: Achl_0260, Achl_3526, Achl_3540; beta-glucosidase: Achl_0402, Achl_0421, Achl_2689.

The pathway described above: Biosynthesis of various plant secondary metabolites - Pseudarthrobacter chlorophenolicus
KEGG pathway ach00999
Class: Metabolism > Biosynthesis of other secondary metabolites
